# Alanine, aspartate and glutamate metabolism - Sutcliffiella horikoshii
KEGG pathway bhk00250
Organism: Sutcliffiella horikoshii (Prokaryotes > Bacteria > Bacilli > Sutcliffiella)
Projected from a reference pathway through KEGG orthologs, so not all of it need apply to this organism.
Class: Metabolism > Amino acid metabolism

## Reactions
- Succinate semialdehyde => Succinate. Succinate semialdehyde + NAD+ + H2O <=> Succinate + NADH + H+ (R00713, EC 1.2.1.16). Catalysed by succinate-semialdehyde dehydrogenase / glutarate-semialdehyde dehydrogenase: gabD (B4U37_11630).
- Succinate semialdehyde => Succinate. Succinate semialdehyde + NADP+ + H2O <=> Succinate + NADPH + H+ (R00714, EC 1.2.1.16, 1.2.1.79). Catalysed by succinate-semialdehyde dehydrogenase / glutarate-semialdehyde dehydrogenase: gabD.
- L-Glutamate <=> Ammonia + 2-Oxoglutarate. L-Glutamate + NAD+ + H2O <=> 2-Oxoglutarate + Ammonia + NADH + H+ (R00243, EC 1.4.1.2, 1.4.1.3). Catalysed by glutamate dehydrogenase: B4U37_12955; glutamate dehydrogenase (NAD(P)+): B4U37_19745.
- L-Glutamate <=> Ammonia + 2-Oxoglutarate. L-Glutamate + NADP+ + H2O <=> 2-Oxoglutarate + Ammonia + NADPH + H+ (R00248, EC 1.4.1.13, 1.4.1.3). Catalysed by glutamate dehydrogenase (NAD(P)+): B4U37_19745; glutamate synthase (NADPH) large chain: B4U37_05250.
- L-Glutamine + 2-Oxoglutarate => L-Glutamate. 2 L-Glutamate + NADP+ <=> L-Glutamine + 2-Oxoglutarate + NADPH + H+ (R00114, EC 1.4.1.13). Catalysed by glutamate synthase (NADPH) large chain: B4U37_05250.
- L-Glutamate => L-Glutamine. ATP + L-Glutamate + Ammonia <=> ADP + Orthophosphate + L-Glutamine (R00253, EC 6.3.1.2). Catalysed by glutamine synthetase: B4U37_10440.
- L-Glutamine => Ammonia + L-Glutamate. L-Glutamine + H2O <=> L-Glutamate + Ammonia (R00256, EC 3.5.1.2, 6.3.5.5). Catalysed by glutaminase: B4U37_09200; carbamoyl-phosphate synthase large subunit: B4U37_09615, B4U37_11320; carbamoyl-phosphate synthase small subunit: B4U37_09610, B4U37_11325; phosphoribosylformylglycinamidine synthase subunit PurQ / glutaminase: B4U37_02310.
- L-Glutamine => Carbamoyl phosphate. 2 ATP + L-Glutamine + HCO3- + H2O <=> 2 ADP + Orthophosphate + L-Glutamate + Carbamoyl phosphate (R00575, EC 6.3.5.5). Catalysed by carbamoyl-phosphate synthase large subunit: B4U37_09615, B4U37_11320; carbamoyl-phosphate synthase small subunit: B4U37_09610, B4U37_11325.
- 2-Oxoglutaramate => 2-Oxoglutarate. 2-Oxoglutaramate + H2O <=> 2-Oxoglutarate + Ammonia (R00269, EC 3.5.1.3). Catalysed by omega-amidase: B4U37_07775.
- L-Glutamine => D-Glucosamine 6-phosphate. L-Glutamine + D-Fructose 6-phosphate <=> L-Glutamate + D-Glucosamine 6-phosphate (R00768, EC 2.6.1.16). Catalysed by glutamine---fructose-6-phosphate transaminase (isomerizing): B4U37_00980.
- L-Glutamine => 5-Phosphoribosylamine. 5-Phosphoribosylamine + Diphosphate + L-Glutamate <=> L-Glutamine + 5-Phospho-alpha-D-ribose 1-diphosphate + H2O (R01072, EC 2.4.2.14). Catalysed by amidophosphoribosyltransferase: B4U37_02320.
- (S)-1-Pyrroline-5-carboxylate <=> L-Glutamate. (S)-1-Pyrroline-5-carboxylate + NAD+ + 2 H2O <=> L-Glutamate + NADH + H+ (R00707, EC 1.2.1.88). Catalysed by 1-pyrroline-5-carboxylate dehydrogenase: B4U37_02395.
- (S)-1-Pyrroline-5-carboxylate <=> L-Glutamate. (S)-1-Pyrroline-5-carboxylate + NADP+ + 2 H2O <=> L-Glutamate + NADPH + H+ (R00708, EC 1.2.1.88). Catalysed by 1-pyrroline-5-carboxylate dehydrogenase: B4U37_02395.
- Pyruvate => L-Alanine. L-Alanine + NAD+ + H2O <=> Pyruvate + Ammonia + NADH + H+ (R00396, EC 1.4.1.1). Catalysed by alanine dehydrogenase: B4U37_16820.
- 2-Oxosuccinamate => Oxaloacetate. 2-Oxosuccinamate + H2O <=> Oxaloacetate + Ammonia (R00348, EC 3.5.1.3). Catalysed by omega-amidase: B4U37_07775.
- L-Aspartate <=> Oxaloacetate. L-Aspartate + 2-Oxoglutarate <=> Oxaloacetate + L-Glutamate (R00355, EC 2.6.1.1). Catalysed by aspartate aminotransferase: B4U37_12620.
- L-Aspartate => Oxaloacetate. L-Aspartate + H2O + Oxygen <=> Oxaloacetate + Ammonia + Hydrogen peroxide (R00357, EC 1.4.3.16). Catalysed by L-aspartate oxidase: B4U37_15905.
- L-Asparagine => L-Aspartate. L-Asparagine + H2O <=> L-Aspartate + Ammonia (R00485, EC 3.5.1.1). Catalysed by L-asparaginase: B4U37_12945.
- L-Aspartate <=> L-Asparagine. ATP + L-Aspartate + L-Glutamine + H2O <=> AMP + Diphosphate + L-Asparagine + L-Glutamate (R00578, EC 6.3.5.4). Catalysed by asparagine synthase (glutamine-hydrolysing): B4U37_06800.
- L-Aspartate => N6-(1,2-Dicarboxyethyl)-AMP. GTP + IMP + L-Aspartate <=> GDP + Orthophosphate + N6-(1,2-Dicarboxyethyl)-AMP (R01135, EC 6.3.4.4). Catalysed by adenylosuccinate synthase: B4U37_21485.
- N6-(1,2-Dicarboxyethyl)-AMP => Fumarate. N6-(1,2-Dicarboxyethyl)-AMP <=> Fumarate + AMP (R01083, EC 4.3.2.2). Catalysed by adenylosuccinate lyase: B4U37_02290.
- L-Aspartate => N-Carbamoyl-L-aspartate. Carbamoyl phosphate + L-Aspartate <=> Orthophosphate + N-Carbamoyl-L-aspartate (R01397, EC 2.1.3.2). Catalysed by aspartate carbamoyltransferase catalytic subunit: B4U37_09600.
- L-Aspartate => N-(L-Arginino)succinate. ATP + L-Citrulline + L-Aspartate <=> AMP + Diphosphate + N-(L-Arginino)succinate (R01954, EC 6.3.4.5). Catalysed by argininosuccinate synthase: B4U37_11310.
- N-(L-Arginino)succinate => Fumarate. N-(L-Arginino)succinate <=> Fumarate + L-Arginine (R01086, EC 4.3.2.1). Catalysed by argininosuccinate lyase: B4U37_11305.
